MapMan bin: Cytoskeleton organisation > microfilament network > actin polymerisation > formin actin filament elongation factor activities > group-II formin
Species: Setaria viridis
Database: MapMan bin assignment (PLAZA 5.0)
Identifier: 20.2.2.6.2
Parent bin: Cytoskeleton organisation > microfilament network > actin polymerisation > formin actin filament elongation factor activities

Genes assigned to this bin (4):
- LOC117849405 (formin-like protein 12)
- LOC117858880 (formin-like protein 3)
- LOC117845017 (formin-like protein 5)
- LOC117860137 (formin-like protein 6)
